XMP biosynthesis via de novo pathway in Endocarpon pusillum Z07020

Class: Purine metabolism. Proteins placed by automatic annotation (unreviewed entries).

Sub-pathway: XMP from IMP
Step 1 of 1: IMP dehydrogenase (EC 1.1.1.205). Genes: EPUS_00146 (U1GSI9)
  IMP + NAD(+) + H2O = XMP + NADH + H(+) [RHEA:11708]
